EMBL GEMs Legionella quinlivanii CDC 1442 AUS E: Amino Acid Metabolism
Organism: Legionella quinlivanii CDC 1442 AUS E
3 reactions and 2 genes.
The model file names no subsystems; reactions are grouped by the subsystem or pathway that their identifiers have in BiGG, VMH, KEGG or MetaCyc, so a group may be only a fragment of its pathway.

1. L-alanine dehydrogenase (ALAD_L), EC 1.4.1.1
   L-Alanine + H2O + NAD+ -> H+ + NADH + Ammonium + Pyruvate  (cytosol)
   Genes: WP_058506739.1

2. PUTA3, EC 1.2.1.88
   L-Glutamate 5-semialdehyde + H2O + NAD+ -> L-Glutamate + 2 H+ + NADH  (cytosol)
   Genes: WP_058508216.1

3. Ornithine transacetylase (ORNTAC), EC 2.3.1.35
   N2-Acetyl-L-ornithine + L-Glutamate <-> N-Acetyl-L-glutamate + Ornithine  (cytosol)

Genes: WP_058506739.1, WP_058508216.1